AGORA2 Proteus penneri ATCC 35198: Drug metabolism
Organism: Proteus penneri ATCC 35198
6 reactions and 2 genes.
Reactions are grouped by the subsystem they have in other AGORA2 strains.

1. Glycerone Phosphate Phosphohydrolase (Fostamatinib), periplasmatic
   O2 [periplasm] + R788 (Fostamatinib) [periplasm] -> Carbon dioxide [periplasm] + proton [cytoplasm] + hydrogenphosphate [cytoplasm] + R406 [periplasm]

2. Cytochrome Cbb3 oxidase (Ubiquinol), periplasmatic
   4 proton [cytoplasm] + 0.5 O2 [cytoplasm] + Ubiquinol-8 [cytoplasm] -> Water [cytoplasm] + 4 proton [periplasm] + Ubiquinone-8 [cytoplasm]

3. Cytidine Deaminase (Gemcitabine)
   Gemcitabine + Water + proton -> 2,2-Difluorodeoxyuridine + Ammonium  (cytoplasm)
   Genes: 471881.3.4462.peg

4. Cytosine Deaminase (5-Fluorocytosine)
   5-Fluorocytosine + Water + proton -> 5-Fluorouracil + Ammonium  (cytoplasm)
   Genes: 471881.3.3429.peg

5. H+/K+ Gastric/Non-Gastric P-ATPase And ABC ATPase, periplasmatic, EC 3.6.3.10, 3.6.3.12
   ATP [cytoplasm] + Water [cytoplasm] + potassium [periplasm] -> ADP [cytoplasm] + proton [periplasm] + potassium [cytoplasm] + hydrogenphosphate [cytoplasm]

6. NAD(P) transhydrogenase, periplasmatic, EC 1.6.1.1
   2 proton [periplasm] + Nicotinamide adenine dinucleotide - reduced [cytoplasm] + Nicotinamide adenine dinucleotide phosphate [cytoplasm] -> 2 proton [cytoplasm] + Nicotinamide adenine dinucleotide [cytoplasm] + Nicotinamide adenine dinucleotide phosphate - reduced [cytoplasm]